Fatty acid biosynthesis in Trematosphaeria pertusa

Class: Lipid metabolism. Proteins placed by automatic annotation (unreviewed entries).

Member: very-long-chain (3R)-3-hydroxyacyl-CoA dehydratase (EC 4.2.1.134). Genes: BU26DRAFT_421244 (A0A6A6IPL1)
  a very-long-chain (3R)-3-hydroxyacyl-CoA = a very-long-chain (2E)-enoyl-CoA + H2O [RHEA:45812]
Member: very-long-chain 3-oxoacyl-CoA reductase (EC 1.1.1.330). Genes: BU26DRAFT_494968 (A0A6A6HXG9)
  a very-long-chain (3R)-3-hydroxyacyl-CoA + NADP(+) = a very-long-chain 3-oxoacyl-CoA + NADPH + H(+) [RHEA:48680]
